Organism: Manihot esculenta
Source: MapMan bin assignment (MapMan store resource 540)

Genes assigned to this bin (1):
- LOC110611449 (delta(24)-sterol reductase)

MapMan bin: Lipid metabolism > phytosterol metabolism > plant sterol pathway > sterol delta24 reductase
Identifier: 5.5.1.7
Parent bin: Lipid metabolism > phytosterol metabolism > plant sterol pathway
